Organism: Mesorhizobium sangaii. Proteins placed by automatic annotation (unreviewed entries).

Sub-pathway: GMP from XMP (L-Gln route)
Step 1 of 1: GMP synthase (glutamine-hydrolyzing) (EC 6.3.5.2). Genes: guaA (HNQ71_001593, A0A841PG66)
  XMP + L-glutamine + ATP + H2O = GMP + L-glutamate + AMP + diphosphate + 2 H(+) [RHEA:11680]

Pathway: GMP biosynthesis (purine metabolism) in Mesorhizobium sangaii.
